Organism: Anthoceros agrestis
Source: MapMan bin assignment (PLAZA 5.0)

Genes assigned to this bin (1):
- AagrBONN_evm.TU.Sc2ySwM_228.829

MapMan bin: Protein modification > glycosylation > N-linked glycosylation > DPMS dolichol-phosphate-mannose synthase complex > membrane-anchor component DPMS3
Identifier: 18.1.1.2.3
Parent bin: Protein modification > glycosylation > N-linked glycosylation > DPMS dolichol-phosphate-mannose synthase complex
